Organism: Alginatibacterium sediminis. Proteins placed by automatic annotation (unreviewed entries).

Sub-pathway: D-ribose 5-phosphate from D-ribulose 5-phosphate (non-oxidative stage)
Step 1 of 1: ribose-5-phosphate isomerase (EC 5.3.1.6). Genes: rpiA (DBZ36_20355, A0A420E5G4)
  aldehydo-D-ribose 5-phosphate = D-ribulose 5-phosphate [RHEA:14657]

Sub-pathway: D-glyceraldehyde 3-phosphate and beta-D-fructose 6-phosphate from D-ribose 5-phosphate and D-xylulose 5-phosphate (non-oxidative stage)
Step 2 of 3: transaldolase (EC 2.2.1.2). Genes: tal (DBZ36_16575, A0A420E7B0), tal (DBZ36_07555, A0A420EHW6)
  D-sedoheptulose 7-phosphate + D-glyceraldehyde 3-phosphate = D-erythrose 4-phosphate + beta-D-fructose 6-phosphate [RHEA:17053]

Sub-pathway: D-ribulose 5-phosphate from D-glucose 6-phosphate (oxidative stage)
Step 1 of 3: glucose-6-phosphate dehydrogenase (NADP(+)) (EC 1.1.1.49); glucose-6-phosphate dehydrogenase [NAD(P)(+)] (EC 1.1.1.363). Genes: zwf (DBZ36_14330, A0A420E8Y8)
  D-glucose 6-phosphate + NADP(+) = 6-phospho-D-glucono-1,5-lactone + NADPH + H(+) [RHEA:15841]
Step 2 of 3: 6-phosphogluconolactonase (EC 3.1.1.31). Genes: pgl (DBZ36_14335, A0A420E846)
  6-phospho-D-glucono-1,5-lactone + H2O = 6-phospho-D-gluconate + H(+) [RHEA:12556]
Step 3 of 3: phosphogluconate dehydrogenase (NADP(+)-dependent, decarboxylating) (EC 1.1.1.44). Genes: gnd (DBZ36_14340, A0A420E8C1)
  6-phospho-D-gluconate + NADP(+) = D-ribulose 5-phosphate + CO2 + NADPH [RHEA:10116]

Pathway: pentose phosphate pathway (carbohydrate degradation) in Alginatibacterium sediminis.
